L-histidine biosynthesis in Nonlabens ponticola

Class: Amino-acid biosynthesis. Proteins placed by automatic annotation (unreviewed entries).

Sub-pathway: L-histidine from 5-phospho-alpha-D-ribose 1-diphosphate
Step 1 of 9: ATP phosphoribosyltransferase (EC 2.4.2.17). Genes: hisG (EJ995_12755, A0A3S9N0Z0)
  1-(5-phospho-beta-D-ribosyl)-ATP + diphosphate = 5-phospho-alpha-D-ribose 1-diphosphate + ATP [RHEA:18473]
Step 3 of 9: phosphoribosyl-AMP cyclohydrolase (EC 3.5.4.19); phosphoribosyl-ATP diphosphatase (EC 3.6.1.31). Genes: hisI (EJ995_12790, A0A3S9N1K5)
  1-(5-phospho-beta-D-ribosyl)-5'-AMP + H2O = 1-(5-phospho-beta-D-ribosyl)-5-[(5-phospho-beta-D-ribosylamino)methylideneamino]imidazole-4-carboxamide [RHEA:20049]
  1-(5-phospho-beta-D-ribosyl)-ATP + H2O = 1-(5-phospho-beta-D-ribosyl)-5'-AMP + diphosphate + H(+) [RHEA:22828]
Step 4 of 9: 1-(5-phosphoribosyl)-5-[(5-phosphoribosylamino)methylideneamino]imidazole-4-carboxamide isomerase (EC 5.3.1.16). Genes: hisA (EJ995_12780, A0A3S9N176)
  1-(5-phospho-beta-D-ribosyl)-5-[(5-phospho-beta-D-ribosylamino)methylideneamino]imidazole-4-carboxamide = 5-[(5-phospho-1-deoxy-D-ribulos-1-ylimino)methylamino]-1-(5-phospho-beta-D-ribosyl)imidazole-4-carboxamide [RHEA:15469]
Step 5 of 9: imidazole glycerol-phosphate synthase (EC 4.3.2.10). Genes: hisF (EJ995_12785, A0A3S9N106)
  5-[(5-phospho-1-deoxy-D-ribulos-1-ylimino)methylamino]-1-(5-phospho-beta-D-ribosyl)imidazole-4-carboxamide + L-glutamine = D-erythro-1-(imidazol-4-yl)glycerol 3-phosphate + 5-amino-1-(5-phospho-beta-D-ribosyl)imidazole-4-carboxamide + L-glutamate + H(+) [RHEA:24793]
Step 5 of 9: imidazole glycerol-phosphate synthase (EC 4.3.2.10); glutaminase (EC 3.5.1.2). Genes: hisH (EJ995_12775, A0A3S9N142)
  5-[(5-phospho-1-deoxy-D-ribulos-1-ylimino)methylamino]-1-(5-phospho-beta-D-ribosyl)imidazole-4-carboxamide + L-glutamine = D-erythro-1-(imidazol-4-yl)glycerol 3-phosphate + 5-amino-1-(5-phospho-beta-D-ribosyl)imidazole-4-carboxamide + L-glutamate + H(+) [RHEA:24793]
  L-glutamine + H2O = L-glutamate + NH4(+) [RHEA:15889]
Step 6 of 9: imidazoleglycerol-phosphate dehydratase (EC 4.2.1.19); histidinol-phosphatase (EC 3.1.3.15). Genes: hisB (EJ995_12770, A0A3S9N0P1)
  D-erythro-1-(imidazol-4-yl)glycerol 3-phosphate = 3-(imidazol-4-yl)-2-oxopropyl phosphate + H2O [RHEA:11040]
  L-histidinol phosphate + H2O = L-histidinol + phosphate [RHEA:14465]
Step 7 of 9: histidinol-phosphate transaminase (EC 2.6.1.9). Genes: hisC (EJ995_12765, A0A3S9N0V9)
  L-histidinol phosphate + 2-oxoglutarate = 3-(imidazol-4-yl)-2-oxopropyl phosphate + L-glutamate [RHEA:23744]
Step 9 of 9: histidinol dehydrogenase (EC 1.1.1.23). Genes: hisD (EJ995_12760, A0A3S9N0Z2)
  L-histidinol + 2 NAD(+) + H2O = L-histidine + 2 NADH + 3 H(+) [RHEA:20641]
